Heme O biosynthesis in Rhodoluna lacicola

Class: Porphyrin-containing compound metabolism. Proteins placed by automatic annotation (unreviewed entries).

Sub-pathway: heme O from protoheme
Step 1 of 1: heme o synthase (EC 2.5.1.141). Genes: ctaB (Rhola_00007880, A0A060JCL1)
  heme b + (2E,6E)-farnesyl diphosphate + H2O = Fe(II)-heme o + diphosphate [RHEA:28070]
